Molybdopterin biosynthesis in Mesorhizobium helmanticense

Class: Cofactor biosynthesis. Proteins placed by automatic annotation (unreviewed entries).

Member: molybdopterin synthase (EC 2.8.1.12). Genes: C9427_27020 (A0A2T4IP24)
  2 [molybdopterin-synthase sulfur-carrier protein]-C-terminal-Gly-aminoethanethioate + cyclic pyranopterin phosphate + H2O = molybdopterin + 2 [molybdopterin-synthase sulfur-carrier protein]-C-terminal Gly-Gly + 2 H(+) [RHEA:26333]
Member: molybdopterin molybdotransferase (EC 2.10.1.1). Genes: C9427_02860 (A0A2T4J281)
  adenylyl-molybdopterin + molybdate = Mo-molybdopterin + AMP + H(+) [RHEA:35047]
Member: GTP 3',8-cyclase (EC 4.1.99.22). Genes: moaA (C9427_03200, A0A2T4J2C2)
  GTP + AH2 + S-adenosyl-L-methionine = (8S)-3',8-cyclo-7,8-dihydroguanosine 5'-triphosphate + 5'-deoxyadenosine + L-methionine + A + H(+) [RHEA:49576]
Member: cyclic pyranopterin monophosphate synthase (EC 4.6.1.17). Genes: moaC (C9427_02865, A0A2T4J270)
  (8S)-3',8-cyclo-7,8-dihydroguanosine 5'-triphosphate = cyclic pyranopterin phosphate + diphosphate [RHEA:49580]
Other members. Genes: moaB (C9427_15995, A0A2T4IV95)
